D-ribose degradation in Cellulomonas algicola

Class: Carbohydrate metabolism. Proteins placed by automatic annotation (unreviewed entries).

Sub-pathway: D-ribose 5-phosphate from beta-D-ribopyranose
Step 2 of 2: ribokinase (EC 2.7.1.15). Genes: rbsK (CTKZ_10730, A0A401UXU1)
  D-ribose + ATP = D-ribose 5-phosphate + ADP + H(+) [RHEA:13697]
